A KEGG organism pathway
Organism: Vulpes lagopus (Arctic fox) (Eukaryotes > Animals > Mammals > Carnivora)
Genes are placed on KEGG's reference pathway by orthology. The organism may not use every step.

Interactions and regulation (reference wiring, genes placed by orthology)
  Key: -> activation, -| inhibition, => induced expression, =| repressed expression, --- binding, -+- dissociation, ..> indirect effect, -/- lost interaction, ... state change.
  STK11 -> PRKAA1/PRKAA2
  PRKAA1/PRKAA2 -> the complex of TSC2 + TSC1
  the complex of TSC2 + TSC1 -| RHEB
  RHEB -> the complex of RPTOR + MTOR + MLST8
  the complex of RPTOR + MTOR + MLST8 -| EIF4EBP1 (phosphorylation)
  EIF4EBP1 -| EIF4E1B group (EIF4E1B, EIF4E, EIF4E2, 121480324 [EIF4E], 121483203 [EIF4E], 121485288 [EIF4E])
  AMP -> PRKAA1/PRKAA2
  DDIT4 -> the complex of TSC2 + TSC1 (indirect effect)
  MTOR -> RPS6KB2/RPS6KB1 (phosphorylation)
  RPS6KB2/RPS6KB1 -> EIF4B/121488766 [EIF4B]; RPS6/121481987 [RP-S6e]/121482324 [RP-S6e] (phosphorylation)
  EGF group (EGF, TGFA, EREG, AREG, FGF1, FGF2, FGF3, FGF6, FGF16, FGF7, FGF8, FGF18, FGF10, FGF20, FGF5, FGF22, FGF9, FGF17, FGF4, FGF19, FGF21, FGF23, NGF, BDNF, NTF3, NTF4, INS, IGF1, IGF2, PDGFA, PDGFB, PDGFC, PDGFD, CSF1, KITLG, FLT3LG, VEGFA, VEGFB, PGF, VEGFD, VEGFC, HGF, ANGPT1, ANGPT2, ANGPT4, EFNA3, EFNA5, EFNA2, EFNA1, GDNF, NRTN, ARTN, PSPN, 121495413 [NRTN]) -> EGFR group (EGFR, ERBB2, ERBB3, ERBB4, FGFR1, FGFR2, FGFR3, FGFR4, NGFR, NTRK1, NTRK2, INSR, IGF1R, PDGFRA, PDGFRB, CSF1R, KIT, FLT3, FLT1, FLT4, KDR, MET, TEK, EPHA2, RET)
  EGFR group -> GRB2; IRS1
  GRB2 -> SOS1/SOS2
  SOS1/SOS2 -> HRAS/KRAS/NRAS
  HRAS/KRAS/NRAS -> RAF1; PIK3CA group (PIK3CA, PIK3CB, PIK3CD, PIK3R2, PIK3R1, 121481416 [PIK3R1_2_3])
  RAF1 -> MAP2K1/MAP2K2 (phosphorylation)
  MAP2K1/MAP2K2 -> MAPK1/MAPK3 (phosphorylation)
  PIK3CA group -> Phosphatidylinositol-3,4,5-trisphosphate
  Phosphatidylinositol-3,4,5-trisphosphate -> PDPK1; AKT2 group (AKT2, AKT3, AKT1, 121482375 [AKT])
  PDPK1 -> RPS6KB2/RPS6KB1; PRKCA; PKN1/PKN2/PKN3; SGK1/SGK2/121498550 [SGK3]; AKT2 group (phosphorylation)
  AKT2 group -> NOS3; CREB1 group (CREB1, ATF2, ATF4, CREB3L4, CREB3L2, CREB3, CREB3L3, CREB3L1, CREB5, ATF6B); IKBKG/CHUK/IKBKB; MDM2 (phosphorylation)
  AKT2 group -| RAF1; GSK3B; CDKN1A; CDKN1B; FOXO3; BAD; CASP9; the complex of TSC2 + TSC1; NR4A1 (phosphorylation)
  AKT2 group is linked to BRCA1 (relation type not given)
  GSK3B -| GYS2/GYS1; MYC; CCND1 (phosphorylation)
  CDKN1B -| the complex of CDK2/CDK4/CDK6 + CCND1 group (CCND1, CCND2, CCND3, CCNE1, CCNE2)
  CDKN1A -| the complex of CDK2/CDK4/CDK6 + CCND1 group
  BAD -| BCL2L1; BCL2
  FOXO3 => CDKN1B; RBL2; PCK1/PCK2; G6PC3/G6PC1/G6PC2; FASLG; BCL2L11
  NR4A1 -| RXRA; BCL2
  IKBKG/CHUK/IKBKB -> NFKB1/RELA (indirect effect)
  NFKB1/RELA => BCL2L1; MYB
  CREB1 group => BCL2; MCL1
  MDM2 -| TP53
  IRS1 -> PIK3CA group
  TLR2/TLR4 -> RAC1/121479474 [RAC1]
  RAC1/121479474 [RAC1] -> PIK3CA group
  PPP2CB group (PPP2CB, PPP2CA, PPP2R1A, PPP2R1B, PPP2R2D, PPP2R2C, PPP2R2A, PPP2R2B, PPP2R3A, PPP2R3B, PPP2R3C, PPP2R5B, PPP2R5A, PPP2R5E, PPP2R5D, PPP2R5C) -| AKT2 group (dephosphorylation)
  PRL group (PRL, OSM, IL2, IL6, IL4, IL7, IFNB1, EPO, CSF3, 121473476 [GH], 121494194 [IFNA], 121494460 [IFNA], 121495211 [IFNA], 121495363 [IFNA], 121495364 [IFNA], 121495366 [IFNA], 121496252 [IFNA], 121496295 [IFNA]) -> the complex of GHR group (GHR, PRLR, OSMR, IL2RA, IL2RB, IL2RG, IL3RA, IL6R, IL4R, IL7R, IFNAR1, IFNAR2, EPOR, CSF3R) + JAK1/JAK2/JAK3
  the complex of CD19 + PIK3AP1 -> PIK3CA group
  SYK -> CD19 (phosphorylation)
  JAK1/JAK2/JAK3 -> PIK3CA group
  THEM4 -| AKT2 group
  VWF group (VWF, THBS1, THBS2, THBS4, COMP, THBS3, LAMC1, LAMB1, LAMA2, LAMA1, FN1, COL1A1, COL1A2, COL2A1, COL4A2, COL4A1, COL4A5, COL4A6, COL4A4, COL4A3, COL6A5, COL6A6, COL6A2, COL6A1, COL6A3, COL9A3, COL9A2, COL9A1, LAMA5, LAMA3, LAMA4, LAMB2, LAMB3, LAMB4, LAMC2, LAMC3, CHAD, RELN, SPP1, VTN, TNN, TNC, TNR, TNXB, IBSP, 121478899 [COL6A]) -> the complex of ITGA2B group (ITGA2B, ITGA1, ITGA2, ITGA3, ITGA4, ITGA5, ITGA6, ITGAV, ITGA7, ITGA8, ITGA9, ITGA10, ITGA11) + ITGB1 group (ITGB1, ITGB3, ITGB4, ITGB5, ITGB6, ITGB7, ITGB8) + PTK2
  PTK2 -> PIK3CA group
  MAGI1/MAGI2 -> PTEN
  PTEN -| Phosphatidylinositol-3,4,5-trisphosphate (dephosphorylation)
  the complex of HSP90AA1 group (HSP90AA1, HSP90AB1, HSP90B1, 121480727 [HSP90A], 121483956 [HSP90A]) + CDC37 -> AKT2 group
  CRTC2 -> AKT2 group (phosphorylation)
  PHLPP1/PHLPP2 -| AKT2 group (dephosphorylation)
  TCL1A/TCL1B -> AKT2 group
  YWHAB group (YWHAB, YWHAQ, YWHAZ, YWHAE, YWHAH, YWHAG, 121477394 [YWHAB_Q_Z], 121485026 [YWHAB_Q_Z], 121495972 [YWHAB_Q_Z]) -| FOXO3; BAD
  the complex of GNB1 group (GNB1, GNB2, GNB3, GNB4, GNB5, GNG2, GNG3, GNG4, GNG5, GNG7, GNG8, GNG10, GNG11, GNG12, GNG14, GNG13, GNGT1, GNGT2, 121495222 [GNG5], 121494658 [GNG10]) + F2R group (F2R, CHRM1, CHRM2, LPAR1, LPAR2, LPAR3, LPAR4, LPAR5, LPAR6) -> PIK3CG/PIK3R5/PIK3R6
  PIK3CG/PIK3R5/PIK3R6 -> Phosphatidylinositol-3,4,5-trisphosphate

Genes
  GYS2 (121480162): glycogen [starch] synthase, liver isoform X1 [K00693; EC 2.4.1.11]
  GYS1 (121484228): glycogen [starch] synthase, muscle [K00693; EC 2.4.1.11]
  PIK3CA (121477352): phosphatidylinositol 4,5-bisphosphate 3-kinase catalytic subunit alpha isoform [K00922; EC 2.7.1.153]
  PIK3CB (121478805): phosphatidylinositol 4,5-bisphosphate 3-kinase catalytic subunit beta isoform [K00922; EC 2.7.1.153]
  PIK3CD (121499678): phosphatidylinositol 4,5-bisphosphate 3-kinase catalytic subunit delta isoform isoform X1 [K00922; EC 2.7.1.153]
  G6PC3 (121472640): glucose-6-phosphatase 3 [K01084; EC 3.1.3.9]
  G6PC1 (121473770): glucose-6-phosphatase catalytic subunit 1 [K01084; EC 3.1.3.9]
  G6PC2 (121501492): glucose-6-phosphatase 2 [K01084; EC 3.1.3.9]
  PTEN (121475822): phosphatidylinositol 3,4,5-trisphosphate 3-phosphatase and dual-specificity protein phosphatase PTEN isoform X1 [K01110; EC 3.1.3.16, 3.1.3.48, 3.1.3.67]
  PCK1 (121478309): phosphoenolpyruvate carboxykinase, cytosolic [GTP] [K01596; EC 4.1.1.32]
  PCK2 (121493122): phosphoenolpyruvate carboxykinase [GTP], mitochondrial [K01596; EC 4.1.1.32]
  CDK4 (121490703): cyclin-dependent kinase 4 [K02089; EC 2.7.11.22]
  CDK6 (121474633): cyclin-dependent kinase 6 [K02091; EC 2.7.11.22]
  BAD (121501608): bcl2-associated agonist of cell death [K02158]
  BCL2 (121481811): apoptosis regulator Bcl-2 isoform X1 [K02161]
  CDK2 (121491263): cyclin-dependent kinase 2 isoform X1 [K02206; EC 2.7.11.22]
  MCL1 (121490958): induced myeloid leukemia cell differentiation protein Mcl-1 isoform X1 [K02539]
  NFKB1 (121492781): nuclear factor NF-kappa-B p105 subunit isoform X1 [K02580]
  NGF (121490401): beta-nerve growth factor [K02582]
  NGFR (121473983): tumor necrosis factor receptor superfamily member 16 [K02583]
  121481416: phosphoinositide-3-kinase regulatory subunit alpha/beta/delta [K02649]
  PIK3R2 (121494738): phosphatidylinositol 3-kinase regulatory subunit beta [K02649]
  PIK3R1 (121496480): phosphatidylinositol 3-kinase regulatory subunit alpha isoform X1 [K02649]
  PRKCA (121473288): protein kinase C alpha type isoform X1 [K02677; EC 2.7.11.13]
  HRAS (121472124): GTPase HRas isoform X1 [K02833]
  121481987: 40S ribosomal protein S6-like [K02991]
  121482324: 40S ribosomal protein S6 [K02991]
  RPS6 (121494537): 40S ribosomal protein S6 isoform X1 [K02991]
  GSK3B (121489623): glycogen synthase kinase-3 beta isoform X1 [K03083; EC 2.7.11.26]
  SOS1 (121491936): son of sevenless homolog 1 isoform X1 [K03099]
  SOS2 (121493142): son of sevenless homolog 2 isoform X1 [K03099]
  NTRK1 (121484071): high affinity nerve growth factor receptor [K03176; EC 2.7.10.1]
  EIF4B (121480038): eukaryotic translation initiation factor 4B isoform X1 [K03258]
  121488766: eukaryotic translation initiation factor 4B-like [K03258]
  121480324: eukaryotic translation initiation factor 4E type 2-like [K03259]
  121483203: eukaryotic translation initiation factor 4E type 2-like [K03259]
  121485288: LOW QUALITY PROTEIN: eukaryotic translation initiation factor 4E-like [K03259]
  EIF4E1B (121487719): eukaryotic translation initiation factor 4E type 1B isoform X1 [K03259]
  EIF4E (121493470): eukaryotic translation initiation factor 4E isoform X1 [K03259]
  EIF4E2 (121497303): eukaryotic translation initiation factor 4E type 2 isoform X1 [K03259]
  PPP2R1A (121484445): serine/threonine-protein phosphatase 2A 65 kDa regulatory subunit A alpha isoform isoform X1 [K03456]
  PPP2R1B (121499587): serine/threonine-protein phosphatase 2A 65 kDa regulatory subunit A beta isoform isoform X1 [K03456]
  VWF (121479856): von Willebrand factor [K03900]
  F2R (121489615): proteinase-activated receptor 1 [K03914]
  121480727: molecular chaperone HtpG [K04079]
  121483956: molecular chaperone HtpG [K04079]
  HSP90AA1 (121493509): molecular chaperone HtpG [K04079]
  HSP90AB1 (121494488): molecular chaperone HtpG [K04079]
  CHRM1 (121472174): muscarinic acetylcholine receptor M1 [K04129]
  CHRM2 (121489309): muscarinic acetylcholine receptor M2 [K04130]
  LPAR6 (121476854): lysophosphatidic acid receptor 6 [K04273]
  LPAR4 (121483391): lysophosphatidic acid receptor 4 [K04275]
  LPAR1 (121495881): lysophosphatidic acid receptor 1 [K04289]
  LPAR2 (121495507): lysophosphatidic acid receptor 2 isoform X1 [K04291]
  LPAR3 (121486420): lysophosphatidic acid receptor 3 isoform X1 [K04294]
  GNG12 (121486284): guanine nucleotide-binding protein G(I)/G(S)/G(O) subunit gamma-12 [K04347]
  GNG14 (121495892): putative guanine nucleotide-binding protein G(I)/G(S)/G(O) subunit gamma-14 [K04347]
  PPP2R2D (121484411): serine/threonine-protein phosphatase 2A 55 kDa regulatory subunit B delta isoform isoform X1 [K04354]
  PPP2R2C (121490126): protein phosphatase 2, regulatory subunit B, gamma isoform X1 [K04354]
  PPP2R2A (121496949): serine/threonine-protein phosphatase 2A 55 kDa regulatory subunit B alpha isoform isoform X1 [K04354]
  PPP2R2B (121497471): serine/threonine-protein phosphatase 2A 55 kDa regulatory subunit B beta isoform isoform X1 [K04354]
  BDNF (121476611): brain-derived neurotrophic factor [K04355]
  NTF3 (121480253): neurotrophin 3 [K04356]
  EGF (121492863): pro-epidermal growth factor isoform X1 [K04357]
  FGF3 (121471654): fibroblast growth factor 3 [K04358]
  FGF6 (121479729): fibroblast growth factor 6 isoform X1 [K04358]
  FGF16 (121483251): fibroblast growth factor 16 isoform X1 [K04358]
  FGF7 (121484246): fibroblast growth factor 7 isoform X1 [K04358]
  FGF8 (121485347): fibroblast growth factor 8 isoform X1 [K04358]
  FGF18 (121486238): fibroblast growth factor 18 [K04358]
  FGF10 (121488316): fibroblast growth factor 10 [K04358]
  FGF20 (121489733): fibroblast growth factor 20 [K04358]
  FGF5 (121493777): fibroblast growth factor 5 [K04358]
  FGF22 (121496013): fibroblast growth factor 22 isoform X1 [K04358]
  FGF9 (121497953): fibroblast growth factor 9 [K04358]
  FGF17 (121498143): fibroblast growth factor 17 isoform X1 [K04358]
  FGF4 (121501375): fibroblast growth factor 4 [K04358]
  PDGFA (121487555): platelet-derived growth factor subunit A isoform X1 [K04359]
  NTRK2 (121484579): BDNF/NT-3 growth factors receptor isoform X1 [K04360; EC 2.7.10.1]
  EGFR (121471236): epidermal growth factor receptor [K04361; EC 2.7.10.1]
  FGFR1 (121489119): fibroblast growth factor receptor 1 isoform X1 [K04362; EC 2.7.10.1]
  PDGFRA (121472891): platelet-derived growth factor receptor alpha isoform X1 [K04363; EC 2.7.10.1]
  GRB2 (121473934): growth factor receptor-bound protein 2 [K04364]
  RAF1 (121494281): RAF proto-oncogene serine/threonine-protein kinase isoform X1 [K04366; EC 2.7.11.1]
  MAP2K1 (121484067): dual specificity mitogen-activated protein kinase kinase 1 isoform X1 [K04368; EC 2.7.12.2]
  MAP2K2 (121495470): dual specificity mitogen-activated protein kinase kinase 2 [K04369; EC 2.7.12.2]
  MAPK1 (121475510): mitogen-activated protein kinase 1 [K04371; EC 2.7.11.24]
  MAPK3 (121486545): mitogen-activated protein kinase 3 [K04371; EC 2.7.11.24]
  ATF4 (121492052): cyclic AMP-dependent transcription factor ATF-4 [K04374]
  MYC (121499098): myc proto-oncogene protein isoform X1 [K04377]
  PPP2CB (121489947): serine/threonine-protein phosphatase 2A catalytic subunit beta isoform [K04382; EC 3.1.3.16]
  PPP2CA (121495681): serine/threonine-protein phosphatase 2A catalytic subunit alpha isoform [K04382; EC 3.1.3.16]
  FASLG (121498932): tumor necrosis factor ligand superfamily member 6 [K04389]
  121479474: ras-related C3 botulinum toxin substrate 1-like [K04392]
  RAC1 (121486443): ras-related C3 botulinum toxin substrate 1 isoform X1 [K04392]
  CASP9 (121498045): caspase-9 isoform X1 [K04399; EC 3.4.22.62]
  JAK2 (121483167): tyrosine-protein kinase JAK2 isoform X1 [K04447; EC 2.7.10.2]
  ATF2 (121501564): cyclic AMP-dependent transcription factor ATF-2 isoform X1 [K04450]
  TP53 (121499929): cellular tumor antigen p53 [K04451]
  AKT2 (121482033): RAC-beta serine/threonine-protein kinase [K04456; EC 2.7.11.1]
  121482375: LOW QUALITY PROTEIN: RAC-gamma serine/threonine-protein kinase-like [K04456; EC 2.7.11.1]
  AKT3 (121488903): RAC-gamma serine/threonine-protein kinase isoform X1 [K04456; EC 2.7.11.1]
  AKT1 (121493415): RAC-alpha serine/threonine-protein kinase [K04456; EC 2.7.11.1]
  NR4A1 (121480247): nuclear receptor subfamily 4 group A member 1 [K04465]
  CHUK (121484113): inhibitor of nuclear factor kappa-B kinase subunit alpha isoform X1 [K04467; EC 2.7.11.10]
  CCND1 (121501724): G1/S-specific cyclin-D1 [K04503]
  INS (121471415): insulin [K04526]
  INSR (121494318): insulin receptor isoform X1 [K04527; EC 2.7.10.1]
  GNB1 (121499545): guanine nucleotide-binding protein G(I)/G(S)/G(T) subunit beta-1 [K04536]
  GNB2 (121486810): guanine nucleotide-binding protein G(I)/G(S)/G(T) subunit beta-2 [K04537]
  GNB4 (121477336): guanine nucleotide-binding protein subunit beta-4 [K04538]
  GNB5 (121485344): guanine nucleotide-binding protein subunit beta-5 [K04539]
  GNG3 (121501542): guanine nucleotide-binding protein G(I)/G(S)/G(O) subunit gamma-3 [K04540]
  GNG4 (121486114): guanine nucleotide-binding protein G(I)/G(S)/G(O) subunit gamma-4 [K04541]
  GNG5 (121488211): guanine nucleotide-binding protein G(I)/G(S)/G(O) subunit gamma-5 [K04542]
  121495222: guanine nucleotide-binding protein G(I)/G(S)/G(O) subunit gamma-5-like [K04542]
  GNG7 (121495300): guanine nucleotide-binding protein G(I)/G(S)/G(O) subunit gamma-7 [K04543]
  GNG8 (121485331): guanine nucleotide-binding protein G(I)/G(S)/G(O) subunit gamma-8 [K04544]
  121494658: LOW QUALITY PROTEIN: guanine nucleotide-binding protein G(I)/G(S)/G(O) subunit gamma-10-like [K04545]
  GNG10 (121494721): guanine nucleotide-binding protein G(I)/G(S)/G(O) subunit gamma-10 [K04545]
  GNG11 (121475018): guanine nucleotide-binding protein G(I)/G(S)/G(O) subunit gamma-11 [K04546]
  GNG13 (121488182): guanine nucleotide-binding protein G(I)/G(S)/G(O) subunit gamma-13 isoform X1 [K04547]
  GNGT1 (121475019): guanine nucleotide-binding protein G(T) subunit gamma-T1 [K04548]
  GNGT2 (121473395): guanine nucleotide-binding protein G(I)/G(S)/G(O) subunit gamma-T2 [K04549]
  BCL2L1 (121478042): bcl-2-like protein 1 [K04570]
  THBS2 (121485307): thrombospondin-2 isoform X1 [K04659]
  THBS4 (121490137): thrombospondin-4 [K04659]
  COMP (121495334): cartilage oligomeric matrix protein [K04659]
  THBS3 (121498105): thrombospondin-3 isoform X1 [K04659]
  RPS6KB2 (121471453): ribosomal protein S6 kinase beta-2 isoform X1 [K04688; EC 2.7.11.1]
  RPS6KB1 (121472885): ribosomal protein S6 kinase beta-1 isoform X1 [K04688; EC 2.7.11.1]
  RELA (121471268): transcription factor p65 isoform X1 [K04735]
  IL3RA (121482408): interleukin-3 receptor subunit alpha isoform X1 [K04737]
  IL6R (121488271): interleukin-6 receptor subunit alpha [K05055]
  OSMR (121488130): oncostatin M receptor [K05057]
  CSF3R (121481638): granulocyte colony-stimulating factor receptor [K05061]
  IL2RA (121496900): interleukin-2 receptor subunit alpha isoform X1 [K05068]
  IL2RB (121490488): interleukin-2 receptor subunit beta isoform X1 [K05069]
  IL2RG (121483086): cytokine receptor common subunit gamma isoform X1 [K05070]
  IL4R (121487679): interleukin-4 receptor subunit alpha isoform X1 [K05071]
  IL7R (121486166): interleukin-7 receptor subunit alpha [K05072]
  EPOR (121494222): erythropoietin receptor [K05079]
  GHR (121486739): growth hormone receptor [K05080]
  PRLR (121487543): prolactin receptor [K05081]
  ERBB2 (121473120): receptor tyrosine-protein kinase erbB-2 isoform X1 [K05083; EC 2.7.10.1]
  ERBB3 (121490972): receptor tyrosine-protein kinase erbB-3 [K05084; EC 2.7.10.1]
  ERBB4 (121480598): receptor tyrosine-protein kinase erbB-4 isoform X1 [K05085; EC 2.7.10.1]
  IGF1R (121490029): insulin-like growth factor 1 receptor isoform X1 [K05087; EC 2.7.10.1]
  PDGFRB (121486777): platelet-derived growth factor receptor beta isoform X1 [K05089; EC 2.7.10.1]
  CSF1R (121487635): macrophage colony-stimulating factor 1 receptor [K05090; EC 2.7.10.1]
  KIT (121473772): mast/stem cell growth factor receptor Kit isoform X1 [K05091; EC 2.7.10.1]
  FLT3 (121498207): receptor-type tyrosine-protein kinase FLT3 isoform X1 [K05092; EC 2.7.10.1]
  FGFR2 (121484320): fibroblast growth factor receptor 2 isoform X1 [K05093; EC 2.7.10.1]
  FGFR3 (121489705): fibroblast growth factor receptor 3 isoform X1 [K05094; EC 2.7.10.1]
  FGFR4 (121488199): fibroblast growth factor receptor 4 [K05095; EC 2.7.10.1]
  FLT1 (121496478): vascular endothelial growth factor receptor 1 isoform X1 [K05096; EC 2.7.10.1]
  FLT4 (121494999): vascular endothelial growth factor receptor 3 [K05097; EC 2.7.10.1]
  KDR (121473247): vascular endothelial growth factor receptor 2 [K05098; EC 2.7.10.1]
  MET (121474658): hepatocyte growth factor receptor isoform X1 [K05099; EC 2.7.10.1]
  EPHA2 (121497510): ephrin type-A receptor 2 [K05103; EC 2.7.10.1]
  TEK (121494752): angiopoietin-1 receptor isoform X1 [K05121; EC 2.7.10.1]
  RET (121485367): proto-oncogene tyrosine-protein kinase receptor Ret isoform X1 [K05126; EC 2.7.10.1]
  IFNAR1 (121479467): interferon alpha/beta receptor 1 [K05130]
  IFNAR2 (121479519): interferon alpha/beta receptor 2 isoform X1 [K05131]
  IL6 (121474963): interleukin-6 [K05405]
  121494194: interferon alpha-1/2 [K05414]
  121494460: interferon alpha-2-like [K05414]
  121495211: interferon alpha-1/2-like [K05414]
  121495363: interferon alpha-1/2-like [K05414]
  121495364: interferon alpha-1/2-like [K05414]
  121495366: interferon alpha-1/2-like [K05414]
  121496252: interferon alpha-1/2-like [K05414]
  121496295: interferon alpha-1/2-like [K05414]
  IFNB1 (121494639): interferon beta [K05415]
  OSM (121475781): oncostatin M [K05418]
  CSF3 (121472527): granulocyte colony-stimulating factor [K05423]
  IL2 (121492803): interleukin-2 [K05429]
  IL4 (121496081): interleukin-4 [K05430]
  IL7 (121498816): interleukin-7 isoform X1 [K05431]
  EPO (121488375): erythropoietin [K05437]
  121473476: growth hormone [K05438]
  PRL (121499905): prolactin [K05439]
  VEGFA (121486776): vascular endothelial growth factor A [K05448]
  VEGFD (121483299): vascular endothelial growth factor D [K05449]
  VEGFC (121489397): vascular endothelial growth factor C [K05449]
  PDGFC (121481069): platelet-derived growth factor C isoform X1 [K05450]
  PDGFD (121499558): platelet-derived growth factor D isoform X1 [K05450]
  GDNF (121486258): glial cell derived neurotrophic factor [K05452]
  CSF1 (121487528): macrophage colony-stimulating factor 1 isoform X1 [K05453]
  FLT3LG (121484866): fms-related tyrosine kinase 3 ligand [K05454]
  IGF1 (121481162): insulin-like growth factor I isoform X1 [K05459]
  HGF (121471954): hepatocyte growth factor isoform X1 [K05460]
  KITLG (121481201): kit ligand isoform X1 [K05461]
  EFNA3 (121485809): ephrin-A3 isoform X1 [K05462]
  EFNA5 (121489215): ephrin-A5 isoform X1 [K05462]
  EFNA2 (121494203): ephrin-A2 [K05462]
  EFNA1 (121495905): ephrin-A1 [K05462]
  ANGPT1 (121498809): angiopoietin-1 isoform X1 [K05465]
  ANGPT2 (121489212): angiopoietin-2 isoform X1 [K05466]
  ANGPT4 (121478289): angiopoietin-4 isoform X1 [K05467]
  MAGI2 (121472367): membrane-associated guanylate kinase, WW and PDZ domain-containing protein 2 isoform X1 [K05629]
  MAGI1 (121494692): membrane-associated guanylate kinase, WW and PDZ domain-containing protein 1 isoform X1 [K05631]
  LAMC1 (121491180): laminin subunit gamma-1 [K05635]
  LAMB1 (121501345): laminin subunit beta-1 isoform X1 [K05636]
  LAMA2 (121480664): laminin subunit alpha-2 isoform X1 [K05637]
  LAMA1 (121495728): laminin subunit alpha-1 [K05637]
  FN1 (121480523): fibronectin isoform X1 [K05717]
  ITGB1 (121497152): integrin beta-1 isoform X1 [K05719]
  PTK2 (121498821): focal adhesion kinase 1 isoform X1 [K05725; EC 2.7.10.2]
  SYK (121485752): tyrosine-protein kinase SYK isoform X1 [K05855; EC 2.7.10.2]
  CREB1 (121480493): cyclic AMP-responsive element-binding protein 1 isoform X1 [K05870]
  PKN1 (121494406): serine/threonine-protein kinase N1 [K06071; EC 2.7.11.13]
  COL1A1 (121473623): collagen alpha-1(I) chain [K06236]
  COL1A2 (121474775): collagen alpha-2(I) chain [K06236]
  COL4A2 (121477151): collagen alpha-2(IV) chain [K06237]
  COL4A1 (121477152): collagen alpha-1(IV) chain [K06237]
  COL4A5 (121482864): collagen alpha-5(IV) chain isoform X1 [K06237]
  COL4A6 (121483471): collagen alpha-6(IV) chain [K06237]
  COL4A4 (121497358): collagen alpha-4(IV) chain isoform X1 [K06237]
  COL4A3 (121497360): collagen alpha-3(IV) chain [K06237]
  COL6A5 (121478506): LOW QUALITY PROTEIN: collagen alpha-5(VI) chain [K06238]
  COL6A6 (121478785): collagen alpha-6(VI) chain [K06238]
  121478899: collagen alpha-4(VI) chain-like [K06238]
  COL6A2 (121479427): collagen alpha-2(VI) chain isoform X1 [K06238]
  COL6A1 (121479461): collagen alpha-1(VI) chain [K06238]
  COL6A3 (121497053): collagen alpha-3(VI) chain [K06238]
  LAMA5 (121477984): LOW QUALITY PROTEIN: laminin subunit alpha-5 [K06240]
  LAMA3 (121498940): laminin subunit alpha-3 isoform X1 [K06240]
  LAMA4 (121496067): laminin subunit alpha-4 isoform X1 [K06241]
  LAMB2 (121494844): laminin subunit beta-2 isoform X1 [K06243]
  LAMB3 (121492556): laminin subunit beta-3 [K06244]
  LAMB4 (121471443): laminin subunit beta-4 [K06245]
  LAMC2 (121471993): laminin subunit gamma-2 isoform X1 [K06246]
  LAMC3 (121473681): laminin subunit gamma-3 isoform X1 [K06247]
  CHAD (121473553): chondroadherin [K06248]
  RELN (121471407): LOW QUALITY PROTEIN: reelin [K06249; EC 3.4.21.-]
  SPP1 (121492441): osteopontin isoform X1 [K06250]
  VTN (121472853): vitronectin [K06251]
  TNN (121494690): tenascin-N [K06252]
  TNC (121495323): tenascin isoform X1 [K06252]
  TNR (121499751): tenascin-R [K06252]
  TNXB (121500730): tenascin-X isoform X1 [K06252]
  IBSP (121493397): bone sialoprotein 2 [K06253]
  PDPK1 (121488142): 3-phosphoinositide-dependent protein kinase 1 isoform X1 [K06276; EC 2.7.11.1]
  CD19 (121487510): B-lymphocyte antigen CD19 isoform X1 [K06465]
  ITGA2B (121472806): integrin alpha-IIb isoform X1 [K06476]
  ITGA1 (121486730): integrin alpha-1 isoform X1 [K06480]
  ITGA2 (121486855): integrin alpha-2 [K06481]
  ITGA3 (121473441): integrin alpha-3 [K06482]
  ITGA4 (121471988): integrin alpha-4 [K06483]
  ITGA5 (121479922): integrin alpha-5 [K06484]
  ITGA6 (121501705): integrin alpha-6 isoform X1 [K06485]
  ITGAV (121501614): integrin alpha-V isoform X1 [K06487]
  ITGB3 (121473834): integrin beta-3 isoform X1 [K06493]
  ITGB4 (121473356): integrin beta-4 isoform X1 [K06525]
  ITGA7 (121490880): LOW QUALITY PROTEIN: integrin alpha-7 [K06583]
  ITGA8 (121497862): integrin alpha-8 [K06584]
  ITGA9 (121478620): integrin alpha-9 isoform X1 [K06585]
  ITGA10 (121491109): integrin alpha-10 isoform X1 [K06586]
  ITGA11 (121485754): integrin alpha-11 [K06587]
  ITGB5 (121499625): integrin beta-5 isoform X1 [K06588]
  ITGB6 (121471938): integrin beta-6 isoform X1 [K06589]
  ITGB7 (121479976): integrin beta-7 isoform X1 [K06590]
  ITGB8 (121474509): integrin beta-8 isoform X1 [K06591]
  CDKN1B (121480271): cyclin-dependent kinase inhibitor 1B [K06624]
  CDKN1A (121473591): cyclin-dependent kinase inhibitor 1 [K06625]
  CCNE1 (121476479): G1/S-specific cyclin-E1 isoform X1 [K06626]
  CCNE2 (121498848): G1/S-specific cyclin-E2 isoform X1 [K06626]
  YWHAE (121473268): 14-3-3 protein epsilon isoform X1 [K06630]
  MDM2 (121491185): E3 ubiquitin-protein ligase Mdm2 isoform X1 [K06643; EC 2.3.2.27]
  PRKAA1 (121486591): 5'-AMP-activated protein kinase catalytic subunit alpha-1 isoform X1 [K07198; EC 2.7.11.31]
  PRKAA2 (121499646): 5'-AMP-activated protein kinase catalytic subunit alpha-2 isoform X1 [K07198; EC 2.7.11.31]
  MTOR (121496713): serine/threonine-protein kinase mTOR [K07203; EC 2.7.11.1]
  RPTOR (121472564): regulatory-associated protein of mTOR isoform X1 [K07204]
  EIF4EBP1 (121489233): eukaryotic translation initiation factor 4E-binding protein 1 [K07205]
  TSC1 (121473130): hamartin [K07206]
  TSC2 (121487228): tuberin isoform X1 [K07207]
  RHEB (121489596): GTP-binding protein Rheb isoform X1 [K07208]
  IKBKB (121489510): inhibitor of nuclear factor kappa-B kinase subunit beta isoform X1 [K07209; EC 2.7.11.10]
  IKBKG (121482779): NF-kappa-B essential modulator isoform X1 [K07210]
  STK11 (121494342): serine/threonine-protein kinase STK11 isoform X1 [K07298; EC 2.7.11.1]
  GNB3 (121479877): guanine nucleotide-binding protein G(I)/G(S)/G(T) subunit beta-3 isoform X1 [K07825]
  GNG2 (121493701): guanine nucleotide-binding protein G(I)/G(S)/G(O) subunit gamma-2 [K07826]
  KRAS (121479900): GTPase KRas isoform X1 [K07827]
  NRAS (121491321): GTPase NRas [K07828]
  COL9A3 (121478210): collagen alpha-3(IX) chain isoform X1 [K08131]
  COL9A2 (121480927): collagen alpha-2(IX) chain [K08131]
  COL9A1 (121497279): collagen alpha-1(IX) chain [K08131]
  MLST8 (121487687): target of rapamycin complex subunit LST8 [K08266]
  DDIT4 (121486090): DNA damage-inducible transcript 4 protein [K08270]
  LPAR5 (121479718): lysophosphatidic acid receptor 5 [K08390]
  RXRA (121472690): retinoid X receptor alpha [K08524]
  TGFA (121490441): protransforming growth factor alpha [K08774]
  CREB5 (121474745): cyclic AMP-responsive element-binding protein 5 isoform X1 [K09047]
  CREB3L4 (121484743): cyclic AMP-responsive element-binding protein 3-like protein 4 isoform X1 [K09048]
  CREB3L2 (121489094): cyclic AMP-responsive element-binding protein 3-like protein 2 [K09048]
  CREB3 (121494424): cyclic AMP-responsive element-binding protein 3 isoform X1 [K09048]
  CREB3L3 (121494648): cyclic AMP-responsive element-binding protein 3-like protein 3 [K09048]
  CREB3L1 (121501517): cyclic AMP-responsive element-binding protein 3-like protein 1 [K09048]
  ATF6B (121500790): cyclic AMP-dependent transcription factor ATF-6 beta isoform X1 [K09049]
  FOXO3 (121497962): forkhead box protein O3 [K09408]
  MYB (121485585): transcriptional activator Myb [K09420]
  HSP90B1 (121481270): heat shock protein 90kDa beta [K09487]
  CDC37 (121495921): hsp90 co-chaperone Cdc37 [K09554]
  AREG (121473607): amphiregulin [K09782]
  EREG (121472687): proepiregulin [K09784]
  CCND2 (121479990): G1/S-specific cyclin-D2 [K10151]
  CCND3 (121499073): G1/S-specific cyclin-D3 isoform X1 [K10152]
  TLR2 (121480909): toll-like receptor 2 isoform X1 [K10159]
  TLR4 (121496246): toll-like receptor 4 isoform X1 [K10160]
  TCL1A (121493367): T-cell leukemia/lymphoma 1A [K10167]
  BRCA1 (121472899): breast cancer type 1 susceptibility protein isoform X1 [K10605; EC 2.3.2.27]
  JAK1 (121499401): tyrosine-protein kinase JAK1 [K11217; EC 2.7.10.2]
  JAK3 (121494166): tyrosine-protein kinase JAK3 [K11218; EC 2.7.10.2]
  PPP2R3A (121478731): serine/threonine-protein phosphatase 2A regulatory subunit B'' subunit alpha isoform X1 [K11583]
  PPP2R3B (121482889): serine/threonine-protein phosphatase 2A regulatory subunit B'' subunit beta isoform X1 [K11583]
  PPP2R3C (121493493): serine/threonine-protein phosphatase 2A regulatory subunit B'' subunit gamma isoform X1 [K11583]
  PPP2R5B (121471446): serine/threonine-protein phosphatase 2A 56 kDa regulatory subunit beta isoform isoform X1 [K11584]
  PPP2R5A (121492115): serine/threonine-protein phosphatase 2A 56 kDa regulatory subunit alpha isoform isoform X1 [K11584]
  PPP2R5E (121493034): serine/threonine-protein phosphatase 2A 56 kDa regulatory subunit epsilon isoform isoform X1 [K11584]
  PPP2R5D (121493057): serine/threonine-protein phosphatase 2A 56 kDa regulatory subunit delta isoform [K11584]
  PPP2R5C (121493453): serine/threonine-protein phosphatase 2A 56 kDa regulatory subunit gamma isoform isoform X1 [K11584]
  PIK3AP1 (121475980): phosphoinositide 3-kinase adapter protein 1 [K12230]
  NTF4 (121484917): neurotrophin 4 [K12457]
  NOS3 (121489275): nitric oxide synthase, endothelial isoform X1 [K13242; EC 1.14.13.39]
  SGK1 (121484830): serine/threonine-protein kinase Sgk1 isoform X1 [K13302; EC 2.7.11.1]
  SGK2 (121478003): serine/threonine-protein kinase Sgk2 isoform X1 [K13303; EC 2.7.11.1]
  121498550: serine/threonine-protein kinase Sgk3 [K13304; EC 2.7.11.1]
  IGF2 (121471414): insulin-like growth factor II isoform X1 [K13769]
  IRS1 (121496830): insulin receptor substrate 1 [K16172]
  121477394: LOW QUALITY PROTEIN: 14-3-3 protein zeta/delta-like [K16197]
  YWHAB (121478041): 14-3-3 protein beta/alpha [K16197]
  121485026: 14-3-3 protein zeta/delta-like [K16197]
  YWHAQ (121491667): 14-3-3 protein theta [K16197]
  121495972: 14-3-3 protein zeta/delta-like [K16197]
  YWHAZ (121498818): 14-3-3 protein zeta/delta [K16197]
  YWHAH (121475719): 14-3-3 protein eta [K16198]
  YWHAG (121487191): 14-3-3 protein gamma [K16198]
  RBL2 (121496541): retinoblastoma-like protein 2 [K16332]
  CRTC2 (121471329): CREB-regulated transcription coactivator 2 [K16333]
  THEM4 (121491214): acyl-coenzyme A thioesterase THEM4 isoform X1 [K16339; EC 3.1.2.2]
  PHLPP1 (121482125): PH domain leucine-rich repeat-containing protein phosphatase 1 [K16340; EC 3.1.3.16]
  PHLPP2 (121499523): PH domain leucine-rich repeat-containing protein phosphatase 2 [K16340; EC 3.1.3.16]
  BCL2L11 (121491466): bcl-2-like protein 11 isoform X1 [K16341]
  TCL1B (121493369): T-cell leukemia/lymphoma 1B [K16836]
  THBS1 (121479866): thrombospondin-1 [K16857]
  VEGFB (121471253): vascular endothelial growth factor B isoform X1 [K16858]
  PGF (121493888): placenta growth factor isoform X1 [K16859]
  PDGFB (121491690): platelet-derived growth factor subunit B isoform X1 [K17386]
  FGF1 (121496849): fibroblast growth factor 1 isoform X1 [K18496]
  FGF2 (121493095): fibroblast growth factor 2 isoform X1 [K18497]
  COL2A1 (121480020): collagen alpha-1(II) chain [K19719]
  PIK3CG (121472350): phosphatidylinositol 4,5-bisphosphate 3-kinase catalytic subunit gamma isoform [K21289; EC 2.7.1.153]
  PIK3R5 (121500593): phosphoinositide-3-kinase regulatory subunit 5/6 [K21290]
  PIK3R6 (121500672): phosphoinositide-3-kinase regulatory subunit 5/6 [K21290]
  FGF23 (121480100): fibroblast growth factor 23 [K22428]
  FGF21 (121484859): fibroblast growth factor 21 [K22429]
  FGF19 (121471655): fibroblast growth factor 19 [K22603]
  PKN2 (121486462): serine/threonine-protein kinase N2 [K23691; EC 2.7.11.13]
  PKN3 (121473263): serine/threonine-protein kinase N3 isoform X1 [K23692; EC 2.7.11.13]
  121495413: neurturin [K25414]
  NRTN (121496216): neurturin [K25414]
  ARTN (121481114): artemin [K25415]
  PSPN (121496079): persephin [K25416]

This pathway is PI3K-Akt signaling pathway - Vulpes lagopus (Arctic fox).
KEGG pathway vlg04151
Class: Environmental Information Processing > Signal transduction
